16bestgem Fistulifera solaris: anandamide biosynthesis I
Organism: Fistulifera solaris
5 reactions and 22 genes.

- an N-arachidonoyl-phosphatidylethanolamine + H2O -> anandamide + a phosphatidate + H+ in the cytosol. N-acyl-phosphatidylethanolamine-hydrolysing phospholipase D, encoded by FisN_15Hh031 and FisN_15Lh031.
- a 1-arachidonoyl-2-acyl-sn-glycerol 3-phosphate + H2O -> a 1-arachidonoyl-2-acyl-sn-glycerol + phosphate in the cytosol. phosphatidate phosphatase LPIN, encoded by (FisN_1Lh359 and FisN_1Hh359) or (FisN_19Hh096 and FisN_19Lh096) or (FisN_24Lu057 and FisN_4Lu598) or (FisN_31Lh025 and FisN_31Hh025).
- a 1-arachidonoyl-2-acyl-sn-glycerol + CDP-choline -> a 1-arachidonoyl-2-acyl-sn-glycero-3-phosphocholine + CMP + H+ in the cytosol. choline/ethanolamine phosphotransferase, encoded by (FisN_4Lh550 and FisN_4Hh550) or (FisN_1Lh645 and FisN_1Hh645) or (FisN_17Hh065 and FisN_17Lh065).
- H2O + an N-arachidonoyl-2-lysophosphatidylethanolamine -> a 2-lysophosphatidate + anandamide + H+ in the cytosol. RXN-20547, encoded by FisN_25Lh208 and FisN_25Hh208.
- sn-glycero-3-phospho-N-(arachidonoyl)ethanolamine + H2O -> anandamide + sn-glycerol 3-phosphate + H+ in the cytosol. glycerophosphoryl diester phosphodiesterase, encoded by (FisN_15Lh117 and FisN_15Hh117) or (FisN_7Hh103 and FisN_7Lh103).

Genes: FisN_15Hh031, FisN_15Lh031, FisN_4Lh550, FisN_4Hh550, FisN_1Lh645, FisN_1Hh645, FisN_17Hh065, FisN_17Lh065, FisN_1Lh359, FisN_1Hh359, FisN_19Hh096, FisN_19Lh096, FisN_24Lu057, FisN_4Lu598, FisN_31Lh025, FisN_31Hh025, FisN_25Lh208, FisN_25Hh208, FisN_15Lh117, FisN_15Hh117, FisN_7Hh103, FisN_7Lh103